Clusters of the STRING functional association network
Organism: Calidris pugnax
Each line gives the genes, then the name.

ENSCPUP00000004609 (annotation not available); CPNE7 (Copine 7); CPNE2 (Copine 2); RNASEH2B (Ribonuclease H2 subunit B); SAMHD1 (SAM and HD domain containing deoxynucleoside triphosphate triphosphohy) -> Ribonuclease H2 complex, and dATP metabolic process
ENSCPUP00000000007 (annotation not available); PRKCH (Protein kinase C eta); PKD2 (Polycystin 2, transient receptor potential cation channel); TRPC6 (Transient receptor potential cation channel subfamily C member 6); PKDREJ (Polycystin family receptor for egg jelly); TRPC5 (Transient receptor potential cation channel subfamily C member 5); TRPM5 (Transient receptor potential cation channel subfamily M member 5); MCOLN2 (Mucolipin 2); MCOLN3 (Mucolipin 3); PKD2L2 (Polycystin 2 like 2, transient receptor potential cation channel); TRPC7 (Transient receptor potential cation channel subfamily C member 7); ALPK3 (Alpha kinase 3); MCOLN1 (Mucolipin-1-like); ORAI2 (ORAI calcium release-activated calcium modulator 2); C5orf15 (Chromosome unknown open reading frame, human C5orf15); TRPM6 (Transient receptor potential cation channel subfamily M member 6); RTF2 (Replication termination factor 2); ITPR2 (Inositol 1,4,5-trisphosphate receptor type 2); TRPC1 (Transient receptor potential cation channel subfamily C member 1); TRPV6 (Transient receptor potential cation channel subfamily V member 6-like); TRPM3 (Transient receptor potential cation channel subfamily M member 3); STIM2 (Stromal interaction molecule 2); ORAI1 (ORAI calcium release-activated calcium modulator 1); ENSCPUP00000010674 (annotation not available); PKD1L2 (Polycystin 1 like 2); TRPC3 (Transient receptor potential cation channel subfamily C member 3); CCDC25 (Coiled-coil domain containing 25); TRPC4 (Transient receptor potential cation channel subfamily C member 4); PKD2L1 (Polycystin 2 like 1, transient receptor potential cation channel); TRPV4 (Transient receptor potential cation channel subfamily V member 4); PLCB2 (Phospholipase C beta 2); TRPM1 (Transient receptor potential cation channel subfamily M member 1); TRPA1 (Transient receptor potential cation channel subfamily A member 1); PKD1 (Polycystin 1, transient receptor potential channel interacting); TRPM8 (Transient receptor potential cation channel subfamily M member 8); PRKCB (Protein kinase C beta); NPHS2 (NPHS2 stomatin family member, podocin); ITPR3 (Inositol 1,4,5-trisphosphate receptor type 3); PLCB1 (Phospholipase C beta 1); PLCB4 (Phospholipase C beta 4); TRPM7 (Transient receptor potential cation channel subfamily M member 7); STIM1 (Stromal interaction molecule 1); ITPR1 (Inositol 1,4,5-trisphosphate receptor type 1); PRKCA (Protein kinase C alpha); ENSCPUP00000029679 (annotation not available); TRPV1 (Transient receptor potential cation channel subfamily V member 1); TRPV2 (Transient receptor potential cation channel subfamily V member 2) -> Mixed, incl. TRP channels, and Store-operated calcium entry
PRKCH (Protein kinase C eta); TRPC6 (Transient receptor potential cation channel subfamily C member 6); TRPC5 (Transient receptor potential cation channel subfamily C member 5); TRPM5 (Transient receptor potential cation channel subfamily M member 5); MCOLN2 (Mucolipin 2); MCOLN3 (Mucolipin 3); TRPC7 (Transient receptor potential cation channel subfamily C member 7); ALPK3 (Alpha kinase 3); MCOLN1 (Mucolipin-1-like); ORAI2 (ORAI calcium release-activated calcium modulator 2); C5orf15 (Chromosome unknown open reading frame, human C5orf15); TRPM6 (Transient receptor potential cation channel subfamily M member 6); ITPR2 (Inositol 1,4,5-trisphosphate receptor type 2); TRPC1 (Transient receptor potential cation channel subfamily C member 1); TRPV6 (Transient receptor potential cation channel subfamily V member 6-like); TRPM3 (Transient receptor potential cation channel subfamily M member 3); STIM2 (Stromal interaction molecule 2); ORAI1 (ORAI calcium release-activated calcium modulator 1); TRPC3 (Transient receptor potential cation channel subfamily C member 3); TRPC4 (Transient receptor potential cation channel subfamily C member 4); TRPV4 (Transient receptor potential cation channel subfamily V member 4); PLCB2 (Phospholipase C beta 2); TRPM1 (Transient receptor potential cation channel subfamily M member 1); TRPA1 (Transient receptor potential cation channel subfamily A member 1); TRPM8 (Transient receptor potential cation channel subfamily M member 8); PRKCB (Protein kinase C beta); NPHS2 (NPHS2 stomatin family member, podocin); ITPR3 (Inositol 1,4,5-trisphosphate receptor type 3); PLCB1 (Phospholipase C beta 1); PLCB4 (Phospholipase C beta 4); TRPM7 (Transient receptor potential cation channel subfamily M member 7); STIM1 (Stromal interaction molecule 1); ITPR1 (Inositol 1,4,5-trisphosphate receptor type 1); PRKCA (Protein kinase C alpha); ENSCPUP00000029679 (annotation not available); TRPV1 (Transient receptor potential cation channel subfamily V member 1); TRPV2 (Transient receptor potential cation channel subfamily V member 2) -> TRP channels, and Store-operated calcium entry
TRPC6 (Transient receptor potential cation channel subfamily C member 6); TRPC5 (Transient receptor potential cation channel subfamily C member 5); TRPC7 (Transient receptor potential cation channel subfamily C member 7); ORAI2 (ORAI calcium release-activated calcium modulator 2); ITPR2 (Inositol 1,4,5-trisphosphate receptor type 2); TRPC1 (Transient receptor potential cation channel subfamily C member 1); STIM2 (Stromal interaction molecule 2); ORAI1 (ORAI calcium release-activated calcium modulator 1); TRPC3 (Transient receptor potential cation channel subfamily C member 3); TRPC4 (Transient receptor potential cation channel subfamily C member 4); PLCB2 (Phospholipase C beta 2); PRKCB (Protein kinase C beta); NPHS2 (NPHS2 stomatin family member, podocin); ITPR3 (Inositol 1,4,5-trisphosphate receptor type 3); PLCB1 (Phospholipase C beta 1); PLCB4 (Phospholipase C beta 4); STIM1 (Stromal interaction molecule 1); ITPR1 (Inositol 1,4,5-trisphosphate receptor type 1); PRKCA (Protein kinase C alpha) -> Inositol 1,4,5 trisphosphate binding, and Store-operated calcium entry
ORAI2 (ORAI calcium release-activated calcium modulator 2); TRPC1 (Transient receptor potential cation channel subfamily C member 1); STIM2 (Stromal interaction molecule 2); ORAI1 (ORAI calcium release-activated calcium modulator 1); TRPC3 (Transient receptor potential cation channel subfamily C member 3); TRPC4 (Transient receptor potential cation channel subfamily C member 4); STIM1 (Stromal interaction molecule 1) -> Store-operated calcium channel activity
ITPR2 (Inositol 1,4,5-trisphosphate receptor type 2); PLCB2 (Phospholipase C beta 2); ITPR3 (Inositol 1,4,5-trisphosphate receptor type 3); PLCB1 (Phospholipase C beta 1); PLCB4 (Phospholipase C beta 4); ITPR1 (Inositol 1,4,5-trisphosphate receptor type 1) -> Inositol 1,4,5-trisphosphate-sensitive calcium-release channel activity, and PLC-beta C terminal
CBLB (Cbl proto-oncogene B); MET (MET proto-oncogene, receptor tyrosine kinase); MST1R (Macrophage stimulating 1 receptor); ERBB3 (Erb-b2 receptor tyrosine kinase 3); CBL (Cbl proto-oncogene) -> Aspartyltransferase activity, and Signaling by MST1
PRKCH (Protein kinase C eta); MCOLN2 (Mucolipin 2); MCOLN3 (Mucolipin 3); MCOLN1 (Mucolipin-1-like); TRPM6 (Transient receptor potential cation channel subfamily M member 6); TRPM3 (Transient receptor potential cation channel subfamily M member 3); TRPV4 (Transient receptor potential cation channel subfamily V member 4); TRPM1 (Transient receptor potential cation channel subfamily M member 1); TRPA1 (Transient receptor potential cation channel subfamily A member 1); TRPM8 (Transient receptor potential cation channel subfamily M member 8); TRPM7 (Transient receptor potential cation channel subfamily M member 7); ENSCPUP00000029679 (annotation not available); TRPV1 (Transient receptor potential cation channel subfamily V member 1); TRPV2 (Transient receptor potential cation channel subfamily V member 2) -> TRP channels
MCOLN2 (Mucolipin 2); MCOLN3 (Mucolipin 3); MCOLN1 (Mucolipin-1-like); TRPM1 (Transient receptor potential cation channel subfamily M member 1); TRPM7 (Transient receptor potential cation channel subfamily M member 7); TRPV2 (Transient receptor potential cation channel subfamily V member 2) -> NAADP-sensitive calcium-release channel activity, and Tetramerisation domain of TRPM
MYLK2 (Myosin light chain kinase 2); MYL10 (Myosin light chain 10); MYL2 (Myosin light chain 2); MYLK3 (Myosin light chain kinase 3); MYL4 (Myosin light chain 4); MYLK (Myosin light chain kinase); MYL3 (Myosin light chain 3) -> Myosin light chain kinase activity, and Muscle cell fate specification
PRKCH (Protein kinase C eta); TRPM3 (Transient receptor potential cation channel subfamily M member 3); TRPA1 (Transient receptor potential cation channel subfamily A member 1); TRPM8 (Transient receptor potential cation channel subfamily M member 8); ENSCPUP00000029679 (annotation not available); TRPV1 (Transient receptor potential cation channel subfamily V member 1) -> TRP channels
ENSCPUP00000000007 (annotation not available); PKD2 (Polycystin 2, transient receptor potential cation channel); PKDREJ (Polycystin family receptor for egg jelly); PKD2L2 (Polycystin 2 like 2, transient receptor potential cation channel); RTF2 (Replication termination factor 2); ENSCPUP00000010674 (annotation not available); PKD1L2 (Polycystin 1 like 2); CCDC25 (Coiled-coil domain containing 25); PKD2L1 (Polycystin 2 like 1, transient receptor potential cation channel); PKD1 (Polycystin 1, transient receptor potential channel interacting) -> Mixed, incl. REJ domain, and Response to water
PKD2 (Polycystin 2, transient receptor potential cation channel); PKD1L2 (Polycystin 1 like 2); CCDC25 (Coiled-coil domain containing 25); PKD2L1 (Polycystin 2 like 1, transient receptor potential cation channel); PKD1 (Polycystin 1, transient receptor potential channel interacting) -> REJ domain, and Response to water
RD3 (Retinal degeneration 3, GUCY2D regulator); PRPH2 (Peripherin 2); C8orf37 (Chromosome unknown open reading frame, human C8orf37); LOC106891374 (Neuropeptide Y receptor type 2-like); SPATA7 (Spermatogenesis associated 7); IMPG2 (Interphotoreceptor matrix proteoglycan 2); ENSCPUP00000009093 (annotation not available); LOC106892721 (Photoreceptor outer segment membrane glycoprotein 2); ADGRD2 (Adhesion G protein-coupled receptor D2); OPTC (Opticin); IMPG1 (Interphotoreceptor matrix proteoglycan 1); DRAM2 (DNA damage regulated autophagy modulator 2); ZNF513 (Zinc finger protein 513); TULP1 (TUB like protein 1) -> Mixed, incl. Rod photoreceptor outer segment, and Interphotoreceptor matrix
RD3 (Retinal degeneration 3, GUCY2D regulator); SPATA7 (Spermatogenesis associated 7); IMPG2 (Interphotoreceptor matrix proteoglycan 2); ZNF513 (Zinc finger protein 513); TULP1 (TUB like protein 1) -> Rod photoreceptor outer segment, and Tub family
PRPH2 (Peripherin 2); LOC106891374 (Neuropeptide Y receptor type 2-like); LOC106892721 (Photoreceptor outer segment membrane glycoprotein 2); ADGRD2 (Adhesion G protein-coupled receptor D2); OPTC (Opticin); IMPG1 (Interphotoreceptor matrix proteoglycan 1) -> Mixed, incl. Pentaxin family, and Interphotoreceptor matrix
TTYH3 (Tweety family member 3); GPR78 (G protein-coupled receptor 78); ADGRG1 (Adhesion G protein-coupled receptor G1); GPRC5B (G protein-coupled receptor class C group 5 member B); GPR26 (G protein-coupled receptor 26) -> Mixed, incl. Tweety, and Telencephalon regionalization
LOC106887345 (Ovalbumin-related protein X-like); LGMN (Legumain); CTSC (Cathepsin C); LOC106887527 (Heterochromatin-associated protein MENT-like); LOC106887445 (Heterochromatin-associated protein MENT-like); SERPINB8 (Serpin B6-like); LOC106897149 (Alpha-1-antiproteinase F-like); LAMP2 (Lysosomal associated membrane protein 2); CST3 (Cystatin-like); CTSD (Cathepsin D); IFITM10 (Interferon induced transmembrane protein 10); CCDC157 (Coiled-coil domain containing 157); LOC106900940 (Cathepsin E-A-like); LOC106891976 (Pepsin A-like); LAMP1 (Lysosomal associated membrane protein 1); CTSH (Cathepsin H); CTSZ (Cathepsin Z); CTSS (Cathepsin S); CTSO (Cathepsin O); LOC106897841 (Antimicrobial peptide NK-lysin-like); PSAP (Prosaposin); ENSCPUP00000018047 (annotation not available); GPR37 (G protein-coupled receptor 37); ENSCPUP00000018608 (annotation not available); ENSCPUP00000018615 (annotation not available); PGC (Progastricsin); LOC106894762 (Gastricsin-like); ENSCPUP00000018954 (annotation not available); ENSCPUP00000018955 (annotation not available); SERPINE3 (Serpin family E member 3); CTSK (Cathepsin K); MAS1 (MAS1 proto-oncogene, G protein-coupled receptor); LAMP3 (Lysosomal associated membrane protein 3); CTSE (Cathepsin E); FAM124B (Family with sequence similarity 124 member B); CTSL (Cathepsin L); ENSCPUP00000022396 (annotation not available); ENSCPUP00000022397 (annotation not available); LOC106894252 (Cathepsin L1-like); TMEM130 (Transmembrane protein 130); REN (Renin); GPR37L1 (G protein-coupled receptor 37 like 1); LAMP5 (Lysosomal associated membrane protein family member 5); LOC106894300 (Embryonic pepsinogen) -> Mixed, incl. Papain family cysteine protease, and Aspartic-type endopeptidase activity
LOC106887345 (Ovalbumin-related protein X-like); LGMN (Legumain); CTSC (Cathepsin C); LOC106887527 (Heterochromatin-associated protein MENT-like); LOC106887445 (Heterochromatin-associated protein MENT-like); SERPINB8 (Serpin B6-like); LOC106897149 (Alpha-1-antiproteinase F-like); LAMP2 (Lysosomal associated membrane protein 2); CST3 (Cystatin-like); CTSD (Cathepsin D); IFITM10 (Interferon induced transmembrane protein 10); LOC106900940 (Cathepsin E-A-like); LOC106891976 (Pepsin A-like); LAMP1 (Lysosomal associated membrane protein 1); CTSH (Cathepsin H); CTSZ (Cathepsin Z); CTSS (Cathepsin S); CTSO (Cathepsin O); LOC106897841 (Antimicrobial peptide NK-lysin-like); PSAP (Prosaposin); ENSCPUP00000018047 (annotation not available); GPR37 (G protein-coupled receptor 37); ENSCPUP00000018608 (annotation not available); ENSCPUP00000018615 (annotation not available); PGC (Progastricsin); LOC106894762 (Gastricsin-like); ENSCPUP00000018954 (annotation not available); CTSK (Cathepsin K); LAMP3 (Lysosomal associated membrane protein 3); CTSE (Cathepsin E); CTSL (Cathepsin L); ENSCPUP00000022396 (annotation not available); ENSCPUP00000022397 (annotation not available); LOC106894252 (Cathepsin L1-like); TMEM130 (Transmembrane protein 130); REN (Renin); GPR37L1 (G protein-coupled receptor 37 like 1); LAMP5 (Lysosomal associated membrane protein family member 5); LOC106894300 (Embryonic pepsinogen) -> Mixed, incl. Papain family cysteine protease, and Aspartic-type endopeptidase activity
LOC106887345 (Ovalbumin-related protein X-like); LGMN (Legumain); CTSC (Cathepsin C); LOC106887527 (Heterochromatin-associated protein MENT-like); LOC106887445 (Heterochromatin-associated protein MENT-like); SERPINB8 (Serpin B6-like); LOC106897149 (Alpha-1-antiproteinase F-like); LAMP2 (Lysosomal associated membrane protein 2); CST3 (Cystatin-like); CTSD (Cathepsin D); IFITM10 (Interferon induced transmembrane protein 10); LOC106900940 (Cathepsin E-A-like); LOC106891976 (Pepsin A-like); LAMP1 (Lysosomal associated membrane protein 1); CTSH (Cathepsin H); CTSZ (Cathepsin Z); CTSS (Cathepsin S); CTSO (Cathepsin O); ENSCPUP00000018608 (annotation not available); ENSCPUP00000018615 (annotation not available); LOC106894762 (Gastricsin-like); ENSCPUP00000018954 (annotation not available); CTSK (Cathepsin K); CTSE (Cathepsin E); CTSL (Cathepsin L); ENSCPUP00000022397 (annotation not available); LOC106894252 (Cathepsin L1-like); REN (Renin); LOC106894300 (Embryonic pepsinogen) -> Mixed, incl. Papain family cysteine protease, and Aspartyl protease
LOC106887345 (Ovalbumin-related protein X-like); CTSC (Cathepsin C); LOC106887527 (Heterochromatin-associated protein MENT-like); SERPINB8 (Serpin B6-like); LOC106897149 (Alpha-1-antiproteinase F-like); LAMP2 (Lysosomal associated membrane protein 2); CTSD (Cathepsin D); IFITM10 (Interferon induced transmembrane protein 10); LOC106900940 (Cathepsin E-A-like); LOC106891976 (Pepsin A-like); LAMP1 (Lysosomal associated membrane protein 1); CTSH (Cathepsin H); CTSZ (Cathepsin Z); CTSS (Cathepsin S); CTSO (Cathepsin O); ENSCPUP00000018954 (annotation not available); CTSK (Cathepsin K); CTSE (Cathepsin E); CTSL (Cathepsin L); ENSCPUP00000022397 (annotation not available); LOC106894252 (Cathepsin L1-like); REN (Renin); LOC106894300 (Embryonic pepsinogen) -> Papain family cysteine protease, and Aspartyl protease
CTSC (Cathepsin C); LAMP2 (Lysosomal associated membrane protein 2); CTSD (Cathepsin D); IFITM10 (Interferon induced transmembrane protein 10); LOC106900940 (Cathepsin E-A-like); LAMP1 (Lysosomal associated membrane protein 1); CTSH (Cathepsin H); CTSZ (Cathepsin Z); CTSS (Cathepsin S); CTSO (Cathepsin O); CTSK (Cathepsin K); CTSE (Cathepsin E); CTSL (Cathepsin L); ENSCPUP00000022397 (annotation not available); LOC106894252 (Cathepsin L1-like); REN (Renin); LOC106894300 (Embryonic pepsinogen) -> Papain family cysteine protease, and A1 Propeptide
CTSC (Cathepsin C); CTSD (Cathepsin D); IFITM10 (Interferon induced transmembrane protein 10); LOC106900940 (Cathepsin E-A-like); CTSH (Cathepsin H); CTSZ (Cathepsin Z); CTSS (Cathepsin S); CTSO (Cathepsin O); CTSE (Cathepsin E); CTSL (Cathepsin L) -> Papain family cysteine protease, and A1 Propeptide
CTSD (Cathepsin D); LOC106900940 (Cathepsin E-A-like); CTSS (Cathepsin S); CTSO (Cathepsin O); CTSL (Cathepsin L) -> Cathepsin propeptide inhibitor domain (I29), and Aspartyl protease
LOC106897841 (Antimicrobial peptide NK-lysin-like); PSAP (Prosaposin); ENSCPUP00000018047 (annotation not available); GPR37 (G protein-coupled receptor 37); TMEM130 (Transmembrane protein 130); GPR37L1 (G protein-coupled receptor 37 like 1) -> Saposin (B) Domains, and Scavenger receptor binding
CCDC157 (Coiled-coil domain containing 157); ENSCPUP00000018955 (annotation not available); SERPINE3 (Serpin family E member 3); MAS1 (MAS1 proto-oncogene, G protein-coupled receptor); FAM124B (Family with sequence similarity 124 member B) -> FAM124 family, and Angiotensin receptor activity
ENSCPUP00000001093 (annotation not available); ENSCPUP00000001150 (annotation not available); ENSCPUP00000001161 (annotation not available); RTN1 (Reticulon 1); LOC106900111 (Guanylate-binding protein 1-like); LOC106900220 (Guanylate-binding protein 1-like); ENSCPUP00000003169 (annotation not available); ATL2 (Atlastin GTPase 2); NIPAL1 (NIPA like domain containing 1); LNPK (Lunapark, ER junction formation factor); RTN4 (Reticulon 4); NIPA1 (NIPA magnesium transporter 1); NIPA2 (NIPA magnesium transporter 2); ZFYVE26 (Zinc finger FYVE-type containing 26); SPG11 (SPG11 vesicle trafficking associated, spatacsin); REEP1 (Receptor accessory protein 1); LOC106899970 (Guanylate-binding protein 1-like); LOC106899971 (Guanylate-binding protein 1-like); REEP2 (Receptor accessory protein 2); ZFYVE27 (Protrudin); REEP3 (Receptor accessory protein 3); ENSCPUP00000017555 (annotation not available); BACE2 (Beta-secretase 2); LOC106900586 (Guanylate-binding protein 1-like); ENSCPUP00000019103 (annotation not available); SPART (Spartin); REEP5 (Receptor accessory protein 5); REEP4 (Receptor expression-enhancing protein 4-like); REEP6 (Receptor accessory protein 6); SNN (Stannin); SPG21 (SPG21 abhydrolase domain containing, maspardin); BACE1 (Beta-secretase 1); ATL1 (Atlastin GTPase 1) -> Mixed, incl. Guanylate-binding protein, N-terminal domain, and TB2/DP1, HVA22 family
ENSCPUP00000001150 (annotation not available); ENSCPUP00000001161 (annotation not available); RTN1 (Reticulon 1); LOC106900220 (Guanylate-binding protein 1-like); ATL2 (Atlastin GTPase 2); LNPK (Lunapark, ER junction formation factor); RTN4 (Reticulon 4); REEP1 (Receptor accessory protein 1); LOC106899971 (Guanylate-binding protein 1-like); REEP2 (Receptor accessory protein 2); ZFYVE27 (Protrudin); REEP3 (Receptor accessory protein 3); ENSCPUP00000017555 (annotation not available); BACE2 (Beta-secretase 2); LOC106900586 (Guanylate-binding protein 1-like); REEP5 (Receptor accessory protein 5); REEP4 (Receptor expression-enhancing protein 4-like); REEP6 (Receptor accessory protein 6); BACE1 (Beta-secretase 1); ATL1 (Atlastin GTPase 1) -> Guanylate-binding protein, N-terminal domain, and TB2/DP1, HVA22 family
RTN1 (Reticulon 1); ATL2 (Atlastin GTPase 2); LNPK (Lunapark, ER junction formation factor); RTN4 (Reticulon 4); REEP1 (Receptor accessory protein 1); REEP2 (Receptor accessory protein 2); ZFYVE27 (Protrudin); REEP3 (Receptor accessory protein 3); ENSCPUP00000017555 (annotation not available); BACE2 (Beta-secretase 2); REEP5 (Receptor accessory protein 5); REEP4 (Receptor expression-enhancing protein 4-like); REEP6 (Receptor accessory protein 6); BACE1 (Beta-secretase 1); ATL1 (Atlastin GTPase 1) -> TB2/DP1, HVA22 family, and Reticulon
RTN1 (Reticulon 1); LNPK (Lunapark, ER junction formation factor); RTN4 (Reticulon 4); ENSCPUP00000017555 (annotation not available); BACE2 (Beta-secretase 2); REEP5 (Receptor accessory protein 5); REEP6 (Receptor accessory protein 6); BACE1 (Beta-secretase 1) -> Reticulon, and Xylanase inhibitor C-terminal
ATL2 (Atlastin GTPase 2); REEP1 (Receptor accessory protein 1); REEP2 (Receptor accessory protein 2); ZFYVE27 (Protrudin); REEP4 (Receptor expression-enhancing protein 4-like) -> Endoplasmic reticulum tubular network organization
ENSCPUP00000001093 (annotation not available); ENSCPUP00000003169 (annotation not available); NIPAL1 (NIPA like domain containing 1); NIPA1 (NIPA magnesium transporter 1); NIPA2 (NIPA magnesium transporter 2); ZFYVE26 (Zinc finger FYVE-type containing 26); SPG11 (SPG11 vesicle trafficking associated, spatacsin); ENSCPUP00000019103 (annotation not available); SPART (Spartin); SPG21 (SPG21 abhydrolase domain containing, maspardin) -> Magnesium ion transmembrane transporter activity, and Phagosome maturation involved in apoptotic cell clearance
NIPA1 (NIPA magnesium transporter 1); ZFYVE26 (Zinc finger FYVE-type containing 26); SPG11 (SPG11 vesicle trafficking associated, spatacsin); SPART (Spartin); SPG21 (SPG21 abhydrolase domain containing, maspardin) -> Mixed, incl. Phagosome maturation involved in apoptotic cell clearance, and Abscission
RNF25 (Ring finger protein 25); SMIM3 (Small integral membrane protein 3); LOC106886340 (Transmembrane protein 56-B-like); PLCXD2 (Phosphatidylinositol specific phospholipase C X domain containing 2); METTL8 (Methyltransferase like 8); ENSCPUP00000006815 (annotation not available); MANBAL (Mannosidase beta like); SH3BP5 (SH3 domain binding protein 5); METTL6 (Methyltransferase like 6); MTURN (Maturin, neural progenitor differentiation regulator homolog); ZNRF2 (Zinc and ring finger 2); RSPRY1 (Ring finger and SPRY domain containing 1); ARL2BP (ADP-ribosylation factor-like protein 2-binding protein); FKBP14 (FKBP prolyl isomerase 14); SOSTDC1 (Sclerostin domain containing 1); NRDC (Nardilysin convertase); LOC106886720 (Mitochondrial ubiquitin ligase activator of nfkb 1-A-like); ZNF408 (Zinc finger protein 408); THAP4 (THAP domain containing 4); METTL2A (Methyltransferase like 2A); DLX4 (Distal-less homeobox 4); LOC106899055 (Serine/threonine-protein kinase SBK1-like); CRHBP (Corticotropin releasing hormone binding protein); PLCXD3 (Phosphatidylinositol specific phospholipase C X domain containing 3); FKBP8 (FKBP prolyl isomerase 8); NR6A1 (Nuclear receptor subfamily 6 group A member 1); GPATCH3 (G-patch domain containing 3); SBK1 (SH3 domain binding kinase 1); MUL1 (Mitochondrial E3 ubiquitin protein ligase 1); PTRH2 (peptidyl-tRNA hydrolase 2) -> Mostly uncharacterized, incl. tRNA (cytosine-3-)-methyltransferase activity, and E3 Ubiquitin ligase
RNF25 (Ring finger protein 25); MANBAL (Mannosidase beta like); SH3BP5 (SH3 domain binding protein 5); METTL6 (Methyltransferase like 6); MTURN (Maturin, neural progenitor differentiation regulator homolog); ZNRF2 (Zinc and ring finger 2); RSPRY1 (Ring finger and SPRY domain containing 1); ARL2BP (ADP-ribosylation factor-like protein 2-binding protein); FKBP14 (FKBP prolyl isomerase 14); SOSTDC1 (Sclerostin domain containing 1); NRDC (Nardilysin convertase); LOC106886720 (Mitochondrial ubiquitin ligase activator of nfkb 1-A-like); ZNF408 (Zinc finger protein 408); THAP4 (THAP domain containing 4); CRHBP (Corticotropin releasing hormone binding protein); FKBP8 (FKBP prolyl isomerase 8); NR6A1 (Nuclear receptor subfamily 6 group A member 1); GPATCH3 (G-patch domain containing 3); MUL1 (Mitochondrial E3 ubiquitin protein ligase 1); PTRH2 (peptidyl-tRNA hydrolase 2) -> Mostly uncharacterized, incl. E3 Ubiquitin ligase, and DAN domain
